Organism: Robbsia andropogonis. Proteins placed by automatic annotation (unreviewed entries).

Sub-pathway: L-cysteine from L-serine
Step 1 of 2: serine O-acetyltransferase (EC 2.3.1.30). Genes: WM40_20210 (A0A0F5JXB2)
  L-serine + acetyl-CoA = O-acetyl-L-serine + CoA [RHEA:24560]
Step 2 of 2: cysteine synthase (EC 2.5.1.47). Genes: WM40_17645 (A0A0F5JX83)
  O-acetyl-L-serine + hydrogen sulfide = L-cysteine + acetate [RHEA:14829]

Pathway: L-cysteine biosynthesis (amino-acid biosynthesis) in Robbsia andropogonis.
